MapMan bin: Protein homeostasis > ubiquitin-proteasome system > ubiquitin-fold protein conjugation > ubiquitin conjugation (ubiquitylation) > ubiquitin-ligase E3 activities > RBR-type E3 ligase activities > E3 ubiquitin ligase (RBR-Ariadne)
Species: Solanum tuberosum
Database: MapMan bin assignment (PLAZA 5.0)
Identifier: 19.2.2.1.4.4.1
Parent bin: Protein homeostasis > ubiquitin-proteasome system > ubiquitin-fold protein conjugation > ubiquitin conjugation (ubiquitylation) > ubiquitin-ligase E3 activities > RBR-type E3 ligase activities

Genes assigned to this bin (5):
LOC102590644 LOC102591171 LOC102591652 LOC102595867 LOC102598785
